Sulfur relay system - Mangrovibacillus cuniculi
KEGG pathway mcui04122
Organism: Mangrovibacillus cuniculi (Prokaryotes > Bacteria > Bacilli > Mangrovibacillus)
Genes are placed on KEGG's reference pathway by orthology. The organism may not use every step.
Class: Genetic Information Processing > Folding, sorting and degradation

Interactions and regulation (reference wiring, genes placed by orthology)
- G8O30_08500 [iscS]/G8O30_08685 [iscS]/G8O30_09775 [iscS] activates G8O30_01280 [tusA].
- G8O30_08500 [iscS]/G8O30_08685 [iscS]/G8O30_09775 [iscS] activates thiI.

Genes
- G8O30_08500: cysteine desulfurase [K04487; EC 2.8.1.7]
- G8O30_08685: aminotransferase class V-fold PLP-dependent enzyme [K04487; EC 2.8.1.7]
- G8O30_09775: cysteine desulfurase [K04487; EC 2.8.1.7]
- G8O30_01280: sulfurtransferase TusA family protein [K04085; EC 2.8.1.-]
- mnmA (G8O30_08495): tRNA 2-thiouridine(34) synthase MnmA [K00566; EC 2.8.1.13]
- thiI (G8O30_09770): tRNA 4-thiouridine(8) synthase ThiI [K03151; EC 2.8.1.4]
